D-ribose degradation in Actinomadura decatromicini

Class: Carbohydrate metabolism. Proteins placed by automatic annotation (unreviewed entries).

Sub-pathway: D-ribose 5-phosphate from beta-D-ribopyranose
Step 2 of 2: ribokinase (EC 2.7.1.15). Genes: rbsK (FXF68_41755, A0A5D3F3Z6), rbsK (FXF68_06910, A0A5D3FYJ6)
  D-ribose + ATP = D-ribose 5-phosphate + ADP + H(+) [RHEA:13697]
